Ergothioneine biosynthesis in Microbispora cellulosiformans

Class: Amino-acid biosynthesis. Proteins placed by automatic annotation (unreviewed entries).

Member: glutamate--cysteine ligase (EC 6.3.2.2). Genes: egtA (F5972_20855, A0A5J5JYM2)
  L-cysteine + L-glutamate + ATP = gamma-L-glutamyl-L-cysteine + ADP + phosphate + H(+) [RHEA:13285]
Member: L-histidine N(alpha)-methyltransferase (EC 2.1.1.44). Genes: egtD (F5972_20840, A0A5J5K2C3)
  L-histidine + 3 S-adenosyl-L-methionine = hercynine + 3 S-adenosyl-L-homocysteine + 3 H(+) [RHEA:38471]
Member: gamma-glutamyl hercynylcysteine S-oxide synthase (EC 1.14.99.50). Genes: egtB (F5972_20850, A0A5J5K2M5)
  gamma-L-glutamyl-L-cysteine + hercynine + O2 = gamma-L-glutamyl-hercynylcysteine S-oxide + H2O [RHEA:42672]
Member: gamma-glutamyl hercynylcysteine S-oxide hydrolase (EC 3.5.1.118). Genes: egtC (F5972_20845, A0A5J5JYZ0)
  gamma-L-glutamyl-hercynylcysteine S-oxide + H2O = S-(hercyn-2-yl)-L-cysteine S-oxide + L-glutamate [RHEA:42684]
